Dimethylallyl diphosphate biosynthesis in Modestobacter italicus

Class: Isoprenoid biosynthesis. Proteins placed by automatic annotation (unreviewed entries).

Sub-pathway: dimethylallyl diphosphate from (2E)-4-hydroxy-3-methylbutenyl diphosphate
Step 1 of 1: 4-hydroxy-3-methylbut-2-enyl diphosphate reductase (EC 1.17.7.4). Genes: ispH (MODMU_1062, I4ESZ9)
  dimethylallyl diphosphate + 2 oxidized [2Fe-2S]-[ferredoxin] + H2O = (2E)-4-hydroxy-3-methylbut-2-enyl diphosphate + 2 reduced [2Fe-2S]-[ferredoxin] + 2 H(+) [RHEA:24825]
  isopentenyl diphosphate + 2 oxidized [2Fe-2S]-[ferredoxin] + H2O = (2E)-4-hydroxy-3-methylbut-2-enyl diphosphate + 2 reduced [2Fe-2S]-[ferredoxin] + 2 H(+) [RHEA:24488]

Sub-pathway: dimethylallyl diphosphate from isopentenyl diphosphate
Step 1 of 1: isopentenyl-diphosphate Delta-isomerase (EC 5.3.3.2). Genes: idi (MODMU_1422, I4EU08)
  isopentenyl diphosphate = dimethylallyl diphosphate [RHEA:23284]
